Protein biosynthesis > mRNA quality control > Exon Junction complex (EJC) > peripheral components > component SRm160
Triticum turgidum, MapMan bin assignment (PLAZA 5.0)

Identifier: 17.3.1.2.2
Parent bin: Protein biosynthesis > mRNA quality control > Exon Junction complex (EJC) > peripheral components

Genes assigned to this bin (2):
- TRITD4Bv1G128240
- TRITD4Av1G042900
